# Protein export - Papio anubis (olive baboon)
KEGG pathway panu03060
Organism: Papio anubis (olive baboon) (Eukaryotes > Animals > Mammals > Primates)
Projected from a reference pathway through KEGG orthologs, so not all of it need apply to this organism.
Class: Genetic Information Processing > Folding, sorting and degradation

Genes
  GET3 (101002688): ATPase ASNA1 [K01551; EC 7.3.2.7, 7.3.-.-]
  SRP14 (101015250): signal recognition particle subunit SRP14 [K03104]
  103883331: signal recognition particle subunit SRP14 [K03104]
  SRP19 (101016186): signal recognition particle subunit SRP19 [K03105]
  SRP54 (101020102): signal recognition particle 54 kDa protein [K03106; EC 3.6.5.4]
  SRP68 (101014028): signal recognition particle subunit SRP68 [K03107]
  SRP72 (101011183): signal recognition particle subunit SRP72 [K03108]
  SRP9 (101013147): signal recognition particle subunit SRP9 [K03109]
  OXA1L (101020451): YidC/Oxa1 family membrane protein insertase [K03217]
  SEC61G (101004985): protein transport protein SEC61 subunit gamma and related proteins [K07342]
  SEC61B (101015784): protein transport protein SEC61 subunit beta [K09481]
  HSPA5 (101021099): endoplasmic reticulum chaperone BiP [K09490; EC 5.6.1.10]
  SEC63 (100137485): translocation protein SEC63 [K09540]
  IMMP1L (101026860): mitochondrial inner membrane protease subunit 1 isoform X1 [K09647; EC 3.4.21.-]
  IMMP2L (101002904): mitochondrial inner membrane protease subunit 2 isoform X1 [K09648; EC 3.4.21.-]
  SEC61A1 (101000542): protein transport protein SEC61 subunit alpha [K10956]
  SEC61A2 (101020947): protein transport protein SEC61 subunit alpha [K10956]
  SRPRB (116273835): signal recognition particle receptor subunit beta [K12272]
  SEC62 (101026502): translocation protein SEC62 [K12275]
  SPCS1 (101013156): signal peptidase complex subunit 1 [K12946; EC 3.4.-.-]
  SPCS3 (101009300): signal peptidase complex subunit 3 [K12948; EC 3.4.-.-]
  SEC11A (101005267): signal peptidase complex catalytic subunit SEC11A isoform X2 [K13280; EC 3.4.21.89]
  SEC11C (101009745): signal peptidase complex catalytic subunit SEC11C [K13280; EC 3.4.21.89]
  SRPRA (101023462): signal recognition particle receptor subunit alpha [K13431]
  SGTA (101015926): small glutamine-rich tetratricopeptide repeat-containing protein alpha [K16365]
  GET1 (100137464): tail-anchored protein insertion receptor [K22384]
  GET4 (100999993): Golgi to ER traffic protein 4 homolog [K23387]
  UBL4A (100997113): ubiquitin-like protein 4A [K23388]
  UBL4B (101018509): ubiquitin-like protein 4B [K23388]
  TMEM208 (101010964): SRP-independent targeting protein 2 [K27164]
